C3AR1
Organism: Equus caballus

Ligands in cell-cell communication lists:
C3: listed by ConnectomeDB2025; inferred from the human pair; PMID 11342658, 20527893
LOC100059239: listed by ConnectomeDB2025; inferred from the human pair; PMID 9725198